Organism: Endocarpon pusillum. Proteins placed by automatic annotation (unreviewed entries).

Sub-pathway: (S)-dihydroorotate from bicarbonate
Step 2 of 3: aspartate carbamoyltransferase (EC 2.1.3.2); carbamoyl-phosphate synthase (glutamine-hydrolyzing) (EC 6.3.5.5); carbamoyl-phosphate synthase (ammonia) (EC 6.3.4.16); glutaminase (EC 3.5.1.2). Genes: GJ744_011197 (A0A8H7AGT8)
  carbamoyl phosphate + L-aspartate = N-carbamoyl-L-aspartate + phosphate + H(+) [RHEA:20013]
  hydrogencarbonate + L-glutamine + 2 ATP + H2O = carbamoyl phosphate + L-glutamate + 2 ADP + phosphate + 2 H(+) [RHEA:18633]
  hydrogencarbonate + NH4(+) + 2 ATP = carbamoyl phosphate + 2 ADP + phosphate + 2 H(+) [RHEA:18029]
  L-glutamine + H2O = L-glutamate + NH4(+) [RHEA:15889]

Sub-pathway: orotate from (S)-dihydroorotate (quinone route)
Step 1 of 1: dihydroorotate dehydrogenase (quinone) (EC 1.3.5.2). Genes: GJ744_008227 (A0A8H7ALJ5)
  (S)-dihydroorotate + a quinone = orotate + a quinol [RHEA:30187]

Sub-pathway: UMP from orotate
Step 2 of 2: orotidine-5'-phosphate decarboxylase (EC 4.1.1.23). Genes: GJ744_008501 (A0A8H7E561)
  orotidine 5'-phosphate + H(+) = UMP + CO2 [RHEA:11596]

Not placed at a step:
Other members. Genes: GJ744_011990 (A0A8H7ATX4), GJ744_007657 (A0A8H7E3Y8)

Pathway: UMP biosynthesis via de novo pathway (pyrimidine metabolism) in Endocarpon pusillum.
